Glycolysis in Acinetobacter puyangensis

Class: Carbohydrate degradation. Proteins placed by automatic annotation (unreviewed entries).

Sub-pathway: D-glyceraldehyde 3-phosphate and glycerone phosphate from D-glucose
Step 2 of 4: glucose-6-phosphate isomerase (EC 5.3.1.9). Genes: pgi (SAMN05421731_101584, A0A240E4M7)
  alpha-D-glucose 6-phosphate = beta-D-fructose 6-phosphate [RHEA:11816]
Step 4 of 4: fructose-bisphosphate aldolase (EC 4.1.2.13). Genes: SAMN05421731_101785 (A0A240E5D6)
  beta-D-fructose 1,6-bisphosphate = D-glyceraldehyde 3-phosphate + dihydroxyacetone phosphate [RHEA:14729]

Sub-pathway: D-glyceraldehyde 3-phosphate from glycerone phosphate
Step 1 of 1: triose-phosphate isomerase (EC 5.3.1.1). Genes: tpiA (SAMN05421731_10397, A0A240E6X1)
  D-glyceraldehyde 3-phosphate = dihydroxyacetone phosphate [RHEA:18585]

Sub-pathway: pyruvate from D-glyceraldehyde 3-phosphate
Step 2 of 5: phosphoglycerate kinase (EC 2.7.2.3). Genes: pgk (SAMN05421731_101783, A0A240E697)
  (2R)-3-phosphoglycerate + ATP = (2R)-3-phospho-glyceroyl phosphate + ADP [RHEA:14801]
Step 3 of 5: phosphoglycerate mutase (2,3-diphosphoglycerate-dependent) (EC 5.4.2.11); phosphoglycerate mutase (2,3-diphosphoglycerate-independent) (EC 5.4.2.12). Genes: gpmI (SAMN05421731_10848, A0A240EC28)
  (2R)-2-phosphoglycerate = (2R)-3-phosphoglycerate [RHEA:15901]
Step 4 of 5: phosphopyruvate hydratase (EC 4.2.1.11). Genes: eno (SAMN05421731_102208, A0A240E846)
  (2R)-2-phosphoglycerate = phosphoenolpyruvate + H2O [RHEA:10164]
